Organism: Bacillus infantis NRRL B-14911. Proteins placed by automatic annotation (unreviewed entries).

Sub-pathway: S-methyl-5-thio-alpha-D-ribose 1-phosphate from S-methyl-5'-thioadenosine (hydrolase route)
Step 1 of 2: adenosylhomocysteine nucleosidase (EC 3.2.2.9); methylthioadenosine nucleosidase (EC 3.2.2.16). Genes: mtnN (N288_18665, U5LFZ9)
  S-methyl-5'-thioadenosine + H2O = 5-(methylsulfanyl)-D-ribose + adenine [RHEA:13617]
  5'-deoxyadenosine + H2O = 5-deoxy-D-ribose + adenine [RHEA:29859]
  S-adenosyl-L-homocysteine + H2O = S-(5-deoxy-D-ribos-5-yl)-L-homocysteine + adenine [RHEA:17805]
Step 2 of 2: S-methyl-5-thioribose kinase (EC 2.7.1.100). Genes: mtnK (N288_08380, U5LA21)
  5-(methylsulfanyl)-D-ribose + ATP = 5-(methylsulfanyl)-alpha-D-ribose 1-phosphate + ADP + H(+) [RHEA:22312]

Sub-pathway: L-methionine from S-methyl-5-thio-alpha-D-ribose 1-phosphate
Step 1 of 6: S-methyl-5-thioribose-1-phosphate isomerase (EC 5.3.1.23). Genes: mtnA (N288_11690, U5LC38)
  5-(methylsulfanyl)-alpha-D-ribose 1-phosphate = 5-(methylsulfanyl)-D-ribulose 1-phosphate [RHEA:19989]
Step 2 of 6: methylthioribulose 1-phosphate dehydratase (EC 4.2.1.109). Genes: mtnB (N288_08405, U5LA27)
  5-(methylsulfanyl)-D-ribulose 1-phosphate = 5-methylsulfanyl-2,3-dioxopentyl phosphate + H2O [RHEA:15549]
Step 3 of 6: 2,3-diketo-5-methylthiopentyl-1-phosphate enolase (EC 5.3.2.5). Genes: mtnW (N288_08395, U5L6Y7)
  5-methylsulfanyl-2,3-dioxopentyl phosphate = 2-hydroxy-5-methylsulfanyl-3-oxopent-1-enyl phosphate [RHEA:18769]
Step 4 of 6: 2-hydroxy-3-keto-5-methylthiopentenyl-1-phosphate phosphatase (EC 3.1.3.87). Genes: mtnX (N288_08400, U5L853)
  2-hydroxy-5-methylsulfanyl-3-oxopent-1-enyl phosphate + H2O = 1,2-dihydroxy-5-(methylsulfanyl)pent-1-en-3-one + phosphate [RHEA:14481]
Step 5 of 6: acireductone dioxygenase (Fe(2+)-requiring) (EC 1.13.11.54); acireductone dioxygenase (Ni(2+)-requiring) (EC 1.13.11.53). Genes: mtnD (N288_08410, U5LAF6)
  1,2-dihydroxy-5-(methylsulfanyl)pent-1-en-3-one + O2 = 4-methylsulfanyl-2-oxobutanoate + formate + 2 H(+) [RHEA:24504]
  1,2-dihydroxy-5-(methylsulfanyl)pent-1-en-3-one + O2 = 3-(methylsulfanyl)propanoate + CO + formate + 2 H(+) [RHEA:14161]

Pathway: L-methionine biosynthesis via salvage pathway (amino-acid biosynthesis) in Bacillus infantis NRRL B-14911.
